Protein neddylation in Cyprinodon variegatus

Class: Protein modification. Proteins placed by automatic annotation (unreviewed entries).

Other members. Genes: ENSCVAG00000003999.1 (A0A3Q2CD86), ENSCVAG00000013512.1 (A0A3Q2CYW4), ENSCVAG00000015367.1 (A0A3Q2D2Y1)
